Thiamine diphosphate biosynthesis in Marinobacter nanhaiticus D15-8W

Class: Cofactor biosynthesis. Proteins placed by automatic annotation (unreviewed entries).

Sub-pathway: thiamine phosphate from 4-amino-2-methyl-5-diphosphomethylpyrimidine and 4-methyl-5-(2-phosphoethyl)-thiazole
Step 1 of 1: thiamine phosphate synthase (EC 2.5.1.3). Genes: thiE (J057_04301, N6WSM6)
  2-[(2R,5Z)-2-carboxy-4-methylthiazol-5(2H)-ylidene]ethyl phosphate + 4-amino-2-methyl-5-(diphosphooxymethyl)pyrimidine + 2 H(+) = thiamine phosphate + CO2 + diphosphate [RHEA:47844]
  2-(2-carboxy-4-methylthiazol-5-yl)ethyl phosphate + 4-amino-2-methyl-5-(diphosphooxymethyl)pyrimidine + 2 H(+) = thiamine phosphate + CO2 + diphosphate [RHEA:47848]
  4-methyl-5-(2-phosphooxyethyl)-thiazole + 4-amino-2-methyl-5-(diphosphooxymethyl)pyrimidine + H(+) = thiamine phosphate + diphosphate [RHEA:22328]

Sub-pathway: thiamine diphosphate from thiamine phosphate
Step 1 of 1: thiamine-phosphate kinase (EC 2.7.4.16). Genes: thiL (J057_14525, N6VQZ4)
  thiamine phosphate + ATP = thiamine diphosphate + ADP [RHEA:15913]

Not placed at a step:
Member: tRNA uracil 4-sulfurtransferase (EC 2.8.1.4). Genes: thiI (J057_09376, N6WWU9)
  [ThiI sulfur-carrier protein]-S-sulfanyl-L-cysteine + a uridine in tRNA + 2 reduced [2Fe-2S]-[ferredoxin] + ATP + H(+) = [ThiI sulfur-carrier protein]-L-cysteine + a 4-thiouridine in tRNA + 2 oxidized [2Fe-2S]-[ferredoxin] + AMP + diphosphate [RHEA:24176]
  [ThiS sulfur-carrier protein]-C-terminal Gly-Gly-AMP + S-sulfanyl-L-cysteinyl-[cysteine desulfurase] + AH2 = [ThiS sulfur-carrier protein]-C-terminal-Gly-aminoethanethioate + L-cysteinyl-[cysteine desulfurase] + A + AMP + 2 H(+) [RHEA:43340]
Member: phosphomethylpyrimidine synthase (EC 4.1.99.17). Genes: thiC (J057_14315, N6WUP4)
  5-amino-1-(5-phospho-beta-D-ribosyl)imidazole + S-adenosyl-L-methionine = 4-amino-2-methyl-5-(phosphooxymethyl)pyrimidine + CO + 5'-deoxyadenosine + formate + L-methionine + 3 H(+) [RHEA:24840]
Member: thiazole synthase (EC 2.8.1.10). Genes: thiG (J057_10251, N6VZN6)
  [ThiS sulfur-carrier protein]-C-terminal-Gly-aminoethanethioate + 2-iminoacetate + 1-deoxy-D-xylulose 5-phosphate = [ThiS sulfur-carrier protein]-C-terminal Gly-Gly + 2-[(2R,5Z)-2-carboxy-4-methylthiazol-5(2H)-ylidene]ethyl phosphate + 2 H2O + H(+) [RHEA:26297]
Other members. Genes: thiD (J057_04296, N6VWB2)
